Pathway: Dioxin degradation - Melaminivora suipulveris
KEGG pathway mela00621
Organism: Melaminivora suipulveris (Prokaryotes > Bacteria > Betaproteobacteria > Melaminivora)
Derived from the reference map by orthology, which does not show that the pathway is active here.
Class: Metabolism > Xenobiotics biodegradation and metabolism

Reactions:
- 2-Hydroxy-2,4-pentadienoate => 4-Hydroxy-2-oxopentanoate. 2-Hydroxy-2,4-pentadienoate + H2O <=> 4-Hydroxy-2-oxopentanoate (R02601, EC 4.2.1.80). Catalysed by 2-keto-4-pentenoate hydratase: C6568_00010; 2-oxopent-4-enoate/cis-2-oxohex-4-enoate hydratase: dmpE (C6568_07860).
- 4-Hydroxy-2-oxopentanoate => Pyruvate + Acetaldehyde. Acetaldehyde + Pyruvate <=> 4-Hydroxy-2-oxopentanoate (R00750, EC 4.1.3.39). Catalysed by 4-hydroxy-2-oxovalerate/4-hydroxy-2-oxohexanoate aldolase: dmpG (C6568_07850).
- Acetaldehyde => Acetyl-CoA. Acetaldehyde + CoA + NAD+ <=> Acetyl-CoA + NADH + H+ (R00228, EC 1.2.1.10). Catalysed by acetaldehyde/propanal dehydrogenase: C6568_07855.
- 2-Hydroxymuconate <=> gamma-Oxalocrotonate (R03966, EC 5.3.2.6). Catalysed by 4-oxalocrotonate tautomerase: C6568_07425, C6568_07835.
- gamma-Oxalocrotonate => 2-Hydroxy-2,4-pentadienoate. gamma-Oxalocrotonate <=> 2-Hydroxy-2,4-pentadienoate + CO2 (R02602, EC 4.1.1.77). Catalysed by 2-oxo-3-hexenedioate decarboxylase: dmpH (C6568_07845).
